Oxidoreductases: acting on single donors with incorporation of molecular oxygen (oxygenases). The oxygen incorporated need not be derived from O2 (EC 1.13) in the metabolic network seed_Seed214092_1 of Yersinia pestis

- 3,4-Dihydroxyphenylacetate:oxygen 2,3-oxidoreductase (decyclizing) (rxn02366): 3,4-dihydroxyphenylacetate + O2 => 5-Carboxymethyl-2-hydroxymuconic semialdehyde + H(+) [cytoplasm]. Genes: peg.1847. EC 1.13.11.15
